# MEIS1
Organism: Homo sapiens

Predicted complexes listed under this subunit:
1. MEIS1, HOXD9, PKNOX1 [CFinder, Compleat]
2. MEIS1, PBX1, PBX2, PBX3, MAB21L1 [hu.MAP]